NAD(+) biosynthesis in Halobaculum saliterrae

Class: Cofactor biosynthesis. Proteins placed by automatic annotation (unreviewed entries).

Sub-pathway: NAD(+) from deamido-NAD(+) (ammonia route)
Step 1 of 1: NAD(+) synthase (EC 6.3.1.5). Genes: nadE (GRX01_01805, A0A6B0SMY3), nadE (GRX01_04565, A0A6B0SXE1)
  deamido-NAD(+) + NH4(+) + ATP = AMP + diphosphate + NAD(+) + H(+) [RHEA:21188]

Sub-pathway: NAD(+) from nicotinamide D-ribonucleotide
Step 1 of 1: nicotinamide-nucleotide adenylyltransferase (EC 2.7.7.1). Genes: GRX01_08035 (A0A6B0SRK8)
  beta-nicotinamide D-ribonucleotide + ATP + H(+) = diphosphate + NAD(+) [RHEA:21360]

Sub-pathway: quinolinate from L-kynurenine
Step 2 of 3: kynureninase (EC 3.7.1.3). Genes: kynU (GRX01_06770, A0A6B0SWK5)
  3-hydroxy-L-kynurenine + H2O = 3-hydroxyanthranilate + L-alanine + H(+) [RHEA:25143]
  L-kynurenine + H2O = anthranilate + L-alanine + H(+) [RHEA:16813]

Sub-pathway: quinolinate from iminoaspartate
Step 1 of 1: quinolinate synthase (EC 2.5.1.72). Genes: nadA (GRX01_09680, A0A6B0SVH1)
  iminosuccinate + dihydroxyacetone phosphate = quinolinate + phosphate + 2 H2O + H(+) [RHEA:25888]

Sub-pathway: nicotinate D-ribonucleotide from quinolinate
Step 1 of 1: nicotinate-nucleotide diphosphorylase (carboxylating) (EC 2.4.2.19). Genes: nadC (GRX01_09670, A0A6B0SRQ3)
  nicotinate beta-D-ribonucleotide + CO2 + diphosphate = quinolinate + 5-phospho-alpha-D-ribose 1-diphosphate + 2 H(+) [RHEA:12733]

Not placed at a step:
Other members. Genes: GRX01_09675 (A0A6B0SSH3)
